Pathway: Exopolysaccharide biosynthesis - Microcystis viridis
KEGG pathway mvz00543
Organism: Microcystis viridis (Prokaryotes > Bacteria > Cyanobacteriota > Microcystis)
The steps and any description are KEGG's general ones. This genome's genes are matched to them by orthology.
Class: Metabolism > Glycan biosynthesis and metabolism

Genes:
* myaer102_00210: probable glycosyl transferase [K03208]
* myaer102_16310: putative colanic acid biosynthesis acetyltransferase wcaF [K03818; EC 2.3.1.-]
* myaer102_13590: probable glycosyl transferase [K02851; EC 2.7.8.33, 2.7.8.35]
* myaer102_34480: membrane bound O-acyl transferase [K19294]
* cysE_1 (myaer102_09220): serine acetyltransferase [K00640; EC 2.3.1.30]
* cysE_2 (myaer102_19620): serine acetyltransferase [K00640; EC 2.3.1.30]
* myaer102_15720: serine acetyltransferase [K00640; EC 2.3.1.30]
* cysE_3 (myaer102_47880): serine acetyltransferase [K00640; EC 2.3.1.30]
* myaer102_15770: glycosyl transferase family 2 [K16555; EC 2.4.-.-]
* myaer102_27940: glycosyl transferase
* myaer102_38210: probable glycosyl transferase
